Organism: endosymbiont of Rhynchophorus ferrugineus, genome GCF_004296495.1 (Gammaproteobacteria); 5 of 16 orthologous groups of one pathway present.

- RsmA, 16S rRNA A1518 and A1519 N6-dimethyltransferase RsmA/KsgA/DIM1 (COG0030; EC 2.1.1.182): NARRFE1_RS00315 (WP_148708365.1, 255 aa)
  adenosine(1518)/adenosine(1519) in 16S rRNA + 4 S-adenosyl-L-methionine = N(6)-dimethyladenosine(1518)/N(6)-dimethyladenosine(1519) in 16S rRNA + 4 S-adenosyl-L-homocysteine + 4 H(+)
- RsmB, 16S rRNA C967 or C1407 C5-methylase, RsmB/RsmF family (COG0144; EC 2.1.1.176): NARRFE1_RS00915 (WP_148708464.1, 435 aa)
  cytidine(967) in 16S rRNA + S-adenosyl-L-methionine = 5-methylcytidine(967) in 16S rRNA + S-adenosyl-L-homocysteine + H(+)
- RmsH, 16S rRNA C1402 N4-methylase RsmH (COG0275; EC 2.1.1.199): NARRFE1_RS00055 (WP_148708325.1, 291 aa)
  cytidine(1402) in 16S rRNA + S-adenosyl-L-methionine = N(4)-methylcytidine(1402) in 16S rRNA + S-adenosyl-L-homocysteine + H(+)
- YbeY, 16S rRNA maturation RNase YbeY (COG0319): NARRFE1_RS00480 (WP_148708394.1, 149 aa)
- RlmE, 16S rRNA U1369 methylase RlmE/FtsJ (COG0293): NARRFE1_RS00185 (WP_148708347.1, 206 aa)
Not found in this genome: RsmC (COG2813), RsmD (COG0742), RsmE (COG1385), RsmG (COG0357), RsmI (COG0313), RimM (COG0806), RsuA (COG1187), IMP4 (COG2136), Nop10 (COG2260), Tsr3 (COG2042), GAR1 (COG3277)

Pathway or system: 16S rRNA modification.
